Glutathione metabolism in Vibrio superstes
Subsystem of 198815.4 (emmamglass/ProbioticsAndWomensHealth), a genome-scale metabolic model of Vibrio superstes. It holds 9 reactions and 14 genes.
The model file names no subsystems; reactions are grouped by the subsystem or pathway that their identifiers have in BiGG, VMH, KEGG or MetaCyc, so a group may be only a fragment of its pathway.
The model names genes by KEGG entries, such as blep:AL038_06875. These are probably homologs, not this organism's own genes.

- NADP + Isocitrate => NADPH + CO2 + 2-Oxoglutarate in the cytosol. Isocitrate Dehydrogenase (Nadp+) (EC 1.1.1.42), encoded by blep:AL038_06875 or vbr:A6E01_05170.
- R-S-Glutathione + H2O <=> R-S-Cysteinylglycine + L-Glutamate in the cytosol. (5-Glutamyl)-peptide:amino-acid 5-glutamyltransferase (EC 2.3.2.2), encoded by vbr:A6E01_12850 or vbr:A6E01_14875 or vch:VCA0558.
- H2O + GSH <=> L-Glutamate + Cys-Gly in the cytosol. Glutathione Gamma-Glutamylaminopeptidase (EC 2.3.2.2, 3.4.19.13), encoded by vbr:A6E01_12850 or vbr:A6E01_14875 or vch:VCA0558.
- ATP + L-Glutamate + L-Cysteine => ADP + Phosphate + H+ + gamma-Glutamylcysteine in the cytosol. Gamma-Glutamylcysteine Synthetase (EC 6.3.2.2), encoded by vbr:A6E01_10705.
- gamma-Glutamylcysteine + ATP + Glycine => ADP + Phosphate + GSH + H+ in the cytosol. Glutathione Synthase (EC 6.3.2.3), encoded by vbr:A6E01_11055 or vsp:VS_II0075.
- L-Amino acid + GSH <=> (5-L-Glutamyl)-L-amino acid + Cys-Gly in the cytosol. Glutathione:L-Amino-Acid 5-Glutamyltransferase (EC 2.3.2.2), encoded by vbr:A6E01_12850 or vbr:A6E01_14875 or vch:VCA0558.
- Cys-Gly + H2O <=> Glycine + L-Cysteine in the cytosol. L-cysteinylglycine dipeptidase (EC 3.4.11.1, 3.4.11.2, 3.4.11.23), encoded by tmai:FVE67_01885 or vbr:A6E01_11320 or vas:GT360_07105 or vbr:A6E01_09935 or vbr:A6E01_10295.
- R-S-Cysteinylglycine + H2O <=> R-S-Alanine + Glycine in the cytosol. Cytosol Aminopeptidase (EC 3.4.11.1, 3.4.11.2, 3.4.11.23), encoded by tmai:FVE67_01885 or vbr:A6E01_11320 or vas:GT360_07105 or vbr:A6E01_09935 or vbr:A6E01_10295.
- Oxidized glutathione + NADPH + H+ <=> NADP + 2 GSH in the cytosol. Glutathione Reductase (Nadph) (EC 1.6.4.2, 1.8.1.7), encoded by vbr:A6E01_00460.